EIF5A hypusination in Ancylostoma duodenale

Class: Protein modification. Proteins placed by automatic annotation (unreviewed entries).

Member: deoxyhypusine monooxygenase (EC 1.14.99.29). Genes: ANCDUO_07926 (A0A0C2GKR1)
  [eIF5A protein]-deoxyhypusine + AH2 + O2 = [eIF5A protein]-hypusine + A + H2O [RHEA:14101]
